Pathway: Brassinosteroid biosynthesis - Phaseolus vulgaris (common bean)
KEGG pathway pvu00905
Organism: Phaseolus vulgaris (common bean) (Eukaryotes > Plants > Eudicots > Pea family)
Genes are placed on KEGG's reference pathway by orthology. The organism may not use every step.
Class: Metabolism > Metabolism of terpenoids and polyketides

Brassinosteroids are a group of plant steroid hormones that regulate growth and development. More than fifty naturally occurring brassinosteroids have been identified in a wide range of plant species. The most abundant and widely occurring brassinosteroids are C28 steroids, and among them brassinolide (BL) is the most biologically active. Plants have multiple pathways for biosynthesis of BL, which are derived from the steroid biosynthetic pathway. Two pathways from campestanol to castasterone (CS), C6 oxidation and the late-C6 oxidation pathways, operate in many plants. Another branching pathway, the early-C22 oxidation pathway, was demonstrated using a brassinosteroid-deficient mutant of Arabidopsis thaliana. Recently, a new shortcut pathway from campesterol to 6-deoxotyphasterol was demonstrated by a functional analysis of cytochrome P450 monooxygenases responsible for brassinosteroid biosynthesis. Thus, at least four pathways are involved in the biosynthesis of CS, and CS is further metabolized to BL by lactonization of the B ring.

Castasterone biosynthesis, plants, campesterol => castasterone (module M00371, complete in this genome):
1. Campesterol => 22alpha-Hydroxy-campesterol. Campesterol + Oxygen + [Reduced NADPH---hemoprotein reductase] <=> 22alpha-Hydroxy-campesterol + [Oxidized NADPH---hemoprotein reductase] + H2O (R07445, EC 1.14.14.178). Catalysed by steroid 22S-hydroxylase: 137805971, DWF4 (137810217); steroid 22S-hydroxylase: CYP724A1 (137826213).
2. 22alpha-Hydroxy-campesterol => (22S)-22-Hydroxycampest-4-en-3-one. 22alpha-Hydroxy-campesterol + [Reduced NADPH---hemoprotein reductase] + Oxygen <=> (22S)-22-Hydroxycampest-4-en-3-one + [Oxidized NADPH---hemoprotein reductase] + 2 H2O (R07446, EC 1.14.19.79). Catalysed by 3beta,22alpha-dihydroxysteroid 3-dehydrogenase: 137815043, CPD (137825901).
3. (22S)-22-Hydroxycampest-4-en-3-one => 22alpha-Hydroxy-5alpha-campestan-3-one. (22S)-22-Hydroxycampest-4-en-3-one + NADPH + H+ <=> 22alpha-Hydroxy-5alpha-campestan-3-one + NADP+ (R07447, EC 1.3.1.22). Catalysed by steroid 5-alpha-reductase: DET2 (137826476).
4. 22alpha-Hydroxy-5alpha-campestan-3-one => 3-Dehydro-6-deoxoteasterone. 22alpha-Hydroxy-5alpha-campestan-3-one + [Reduced NADPH---hemoprotein reductase] + Oxygen <=> 3-Dehydro-6-deoxoteasterone + [Oxidized NADPH---hemoprotein reductase] + H2O (R07791, EC 1.14.14.147). Catalysed by 3-epi-6-deoxocathasterone 23-monooxygenase: ROT3 (137808430), 137811510; 3-epi-6-deoxocathasterone 23-monooxygenase: CYP90D1 (137818295).
5. 3-Dehydro-6-deoxoteasterone <=> 6-Deoxotyphasterol. Reaction R07473. No gene is listed for this step.
6. 6-Deoxotyphasterol => 6-Deoxocastasterone. 6-Deoxotyphasterol + NADPH + H+ + Oxygen <=> 6-Deoxocastasterone + NADP+ + H2O (R07474, EC 1.14.-.-). Catalysed by typhasterol/6-deoxotyphasterol 2alpha-hydroxylase: 137819726.
7. 6-Deoxocastasterone => 6alpha-Hydroxycastasterone. 6-Deoxocastasterone + Oxygen + [Reduced NADPH---hemoprotein reductase] <=> 6alpha-Hydroxycastasterone + H2O + [Oxidized NADPH---hemoprotein reductase] (R07450, EC 1.14.14.179). Catalysed by brassinosteroid 6-oxygenase: 137805771, 137825481, 137837022.
8. 6alpha-Hydroxycastasterone => Castasterone. 6alpha-Hydroxycastasterone + Oxygen + [Reduced NADPH---hemoprotein reductase] <=> Castasterone + 2 H2O + [Oxidized NADPH---hemoprotein reductase] (R07451, EC 1.14.14.179). Catalysed by brassinosteroid 6-oxygenase: 137805771, 137825481, 137837022.

Further reactions:
* Campest-4-en-3-one => 5alpha-Campestan-3-one. Campest-4-en-3-one + NADPH + H+ <=> 5alpha-Campestan-3-one + NADP+ (R07429, EC 1.3.1.22). Catalysed by steroid 5-alpha-reductase: DET2.
* 5alpha-Campestan-3-one => 22alpha-Hydroxy-5alpha-campestan-3-one. 5alpha-Campestan-3-one + Oxygen + [Reduced NADPH---hemoprotein reductase] <=> 22alpha-Hydroxy-5alpha-campestan-3-one + [Oxidized NADPH---hemoprotein reductase] + H2O (R07453, EC 1.14.14.178). Catalysed by steroid 22S-hydroxylase: 137805971, DWF4; steroid 22S-hydroxylase: CYP724A1.
* 6-Deoxocathasterone => 6-Deoxoteasterone. 6-Deoxocathasterone + Oxygen <=> 6-Deoxoteasterone + H2O (R07448, EC 1.14.-.-). Catalysed by 3-epi-6-deoxocathasterone 23-monooxygenase: ROT3, 137811510; 3-epi-6-deoxocathasterone 23-monooxygenase: CYP90D1.
* 3-Dehydro-6-deoxoteasterone => 3-Dehydroteasterone. 3-Dehydro-6-deoxoteasterone + 2 Oxygen + 2 [Reduced NADPH---hemoprotein reductase] <=> 3-Dehydroteasterone + 3 H2O + 2 [Oxidized NADPH---hemoprotein reductase] (R07457, EC 1.14.14.179). Catalysed by brassinosteroid 6-oxygenase: 137805771, 137825481, 137837022.
* Typhasterol => Castasterone. Typhasterol + NADPH + H+ + Oxygen <=> Castasterone + NADP+ + H2O (R07470, EC 1.14.-.-). Catalysed by typhasterol/6-deoxotyphasterol 2alpha-hydroxylase: 137819726.
* Brassinolide <=> 26-Hydroxybrassinolide (R09762, EC 1.14.-.-). Catalysed by PHYB activation tagged suppressor 1: 137807495, 137822561.
* Castasterone <=> 26-Hydroxycastasterone (R09761, EC 1.14.-.-). Catalysed by PHYB activation tagged suppressor 1: 137807495, 137822561.
* 6-Deoxoteasterone => Teasterone. 6-Deoxoteasterone + 2 Oxygen + 2 [Reduced NADPH---hemoprotein reductase] <=> Teasterone + 3 H2O + 2 [Oxidized NADPH---hemoprotein reductase] (R07455, EC 1.14.14.179). Catalysed by brassinosteroid 6-oxygenase: 137805771, 137825481, 137837022.
* 6-Deoxoteasterone <=> 3-Dehydro-6-deoxoteasterone. 6-Deoxoteasterone + [Reduced NADPH---hemoprotein reductase] + Oxygen <=> 3-Dehydro-6-deoxoteasterone + [Oxidized NADPH---hemoprotein reductase] + 2 H2O (R12965, EC 1.14.19.79). Catalysed by 3beta,22alpha-dihydroxysteroid 3-dehydrogenase: 137815043, CPD.
* 3-epi-6-Deoxocathasterone => 6-Deoxotyphasterol. 3-epi-6-Deoxocathasterone + [Reduced NADPH---hemoprotein reductase] + Oxygen <=> 6-Deoxotyphasterol + [Oxidized NADPH---hemoprotein reductase] + H2O (R07792, EC 1.14.14.147). Catalysed by 3-epi-6-deoxocathasterone 23-monooxygenase: ROT3, 137811510; 3-epi-6-deoxocathasterone 23-monooxygenase: CYP90D1.
* 6-Deoxotyphasterol => Typhasterol. 6-Deoxotyphasterol + 2 Oxygen + 2 [Reduced NADPH---hemoprotein reductase] <=> Typhasterol + 3 H2O + 2 [Oxidized NADPH---hemoprotein reductase] (R07458, EC 1.14.14.179). Catalysed by brassinosteroid 6-oxygenase: 137805771, 137825481, 137837022.
* Campestanol => 6-Deoxocathasterone. Campestanol + Oxygen + [Reduced NADPH---hemoprotein reductase] <=> 6-Deoxocathasterone + [Oxidized NADPH---hemoprotein reductase] + H2O (R07454, EC 1.14.14.178). Catalysed by steroid 22S-hydroxylase: 137805971, DWF4; steroid 22S-hydroxylase: CYP724A1.
* 6-Oxocampestanol => Cathasterone. 6-Oxocampestanol + Oxygen + NADPH <=> Cathasterone + NADP+ + H2O (R07430, EC 1.14.13.-). Catalysed by steroid 22S-hydroxylase: 137805971, DWF4.
* Cathasterone => Teasterone. Cathasterone + Oxygen + Reduced acceptor <=> Teasterone + H2O + Acceptor (R07431, EC 1.14.-.-). Catalysed by 3-epi-6-deoxocathasterone 23-monooxygenase: ROT3, 137811510; 3-epi-6-deoxocathasterone 23-monooxygenase: CYP90D1.
* Campest-4-en-3-one => (22S)-22-Hydroxycampest-4-en-3-one. Campest-4-en-3-one + Oxygen + [Reduced NADPH---hemoprotein reductase] <=> (22S)-22-Hydroxycampest-4-en-3-one + [Oxidized NADPH---hemoprotein reductase] + H2O (R07452, EC 1.14.14.178). Catalysed by steroid 22S-hydroxylase: 137805971, DWF4; steroid 22S-hydroxylase: CYP724A1.
* (22S)-22-Hydroxycampest-4-en-3-one => (22R,23R)-22,23-Dihydroxy-campest-4-en-3-one. (22S)-22-Hydroxycampest-4-en-3-one + [Reduced NADPH---hemoprotein reductase] + Oxygen <=> (22R,23R)-22,23-Dihydroxy-campest-4-en-3-one + [Oxidized NADPH---hemoprotein reductase] + H2O (R07787, EC 1.14.14.147). Catalysed by 3-epi-6-deoxocathasterone 23-monooxygenase: ROT3, 137811510; 3-epi-6-deoxocathasterone 23-monooxygenase: CYP90D1.
* 22alpha-Hydroxy-campesterol => (22R,23R)-22,23-Dihydroxycampesterol. 22alpha-Hydroxy-campesterol + [Reduced NADPH---hemoprotein reductase] + Oxygen <=> (22R,23R)-22,23-Dihydroxycampesterol + [Oxidized NADPH---hemoprotein reductase] + H2O (R07786, EC 1.14.14.147). Catalysed by 3-epi-6-deoxocathasterone 23-monooxygenase: ROT3, 137811510; 3-epi-6-deoxocathasterone 23-monooxygenase: CYP90D1.

Compounds on the reference map, across all species:
Campesterol; Brassinolide; Campest-4-en-3beta-ol; Campest-4-en-3-one; 5alpha-Campestan-3-one; Campestanol; 6alpha-Hydroxycampestanol; 6-Oxocampestanol; Cathasterone; Teasterone; 3-Dehydroteasterone; Typhasterol; Castasterone; 22alpha-Hydroxy-campesterol; (22S)-22-Hydroxycampest-4-en-3-one; 22alpha-Hydroxy-5alpha-campestan-3-one; 6-Deoxocathasterone; 6-Deoxoteasterone; 3-Dehydro-6-deoxoteasterone; 6-Deoxotyphasterol; 6-Deoxocastasterone; 6alpha-Hydroxycastasterone; 3-epi-6-Deoxocathasterone; (22R,23R)-22,23-Dihydroxycampesterol; (22R,23R)-22,23-Dihydroxy-campest-4-en-3-one; 7-Oxateasterone; 7-Oxatyphasterol; 26-Hydroxycastasterone; 26-Hydroxybrassinolide

Modules complete in this genome:
* Castasterone biosynthesis, plants, campesterol => castasterone (M00371)

Related pathways:
* Steroid biosynthesis
